MapMan bin: Solute transport > channels > anion channel (SLAC)
Species: Brassica oleracea
Database: MapMan bin assignment (PLAZA 5.0)
Identifier: 24.3.10
Parent bin: Solute transport > channels

Genes assigned to this bin (12):
BolC1t02390H, BolC2t12118H, BolC2t12121H, BolC4t24363H, BolC4t24368H, BolC5t29814H, BolC7t44899H, BolC7t46063H, BolC8t48730H, BolC9t53658H, BolC9t54903H, BolC9t54910H
